Fatty acid biosynthesis in Priestia megaterium QM B1551

Class: Lipid metabolism. Proteins placed by automatic annotation (unreviewed entries).

Member: beta-ketoacyl-[acyl-carrier-protein] synthase III (EC 2.3.1.180); branched-chain beta-ketoacyl-[acyl-carrier-protein] synthase (EC 2.3.1.300). Genes: fabH (BMQ_2126, D5DR05)
  malonyl-[ACP] + acetyl-CoA + H(+) = 3-oxobutanoyl-[ACP] + CO2 + CoA [RHEA:12080]
  2-methylpropanoyl-CoA + malonyl-[ACP] + H(+) = 4-methyl-3-oxopentanoyl-[ACP] + CO2 + CoA [RHEA:42268]
  butanoyl-CoA + malonyl-[ACP] + H(+) = 3-oxohexanoyl-[ACP] + CO2 + CoA [RHEA:42248]
  hexanoyl-CoA + malonyl-[ACP] + H(+) = 3-oxooctanoyl-[ACP] + CO2 + CoA [RHEA:42256]
  3-methylbutanoyl-CoA + malonyl-[ACP] + H(+) = 5-methyl-3-oxohexanoyl-[ACP] + CO2 + CoA [RHEA:42272]
  propanoyl-CoA + malonyl-[ACP] + H(+) = 3-oxopentanoyl-[ACP] + CO2 + CoA [RHEA:42244]
  (2S)-2-methylbutanoyl-CoA + malonyl-[ACP] + H(+) = (4S)-4-methyl-3-oxohexanoyl-[ACP] + CO2 + CoA [RHEA:42276]
  pentanoyl-CoA + malonyl-[ACP] + H(+) = 3-oxoheptanoyl-[ACP] + CO2 + CoA [RHEA:42252]
  heptanoyl-CoA + malonyl-[ACP] + H(+) = 3-oxononanoyl-[ACP] + CO2 + CoA [RHEA:42260]
Member: beta-ketoacyl-[acyl-carrier-protein] synthase III (EC 2.3.1.180); branched-chain beta-ketoacyl-[acyl-carrier-protein] synthase (EC 2.3.1.300). Genes: fabH (BMQ_0695, D5E009)
  malonyl-[ACP] + acetyl-CoA + H(+) = 3-oxobutanoyl-[ACP] + CO2 + CoA [RHEA:12080]
  2-methylpropanoyl-CoA + malonyl-[ACP] + H(+) = 4-methyl-3-oxopentanoyl-[ACP] + CO2 + CoA [RHEA:42268]
  butanoyl-CoA + malonyl-[ACP] + H(+) = 3-oxohexanoyl-[ACP] + CO2 + CoA [RHEA:42248]
  hexanoyl-CoA + malonyl-[ACP] + H(+) = 3-oxooctanoyl-[ACP] + CO2 + CoA [RHEA:42256]
  3-methylbutanoyl-CoA + malonyl-[ACP] + H(+) = 5-methyl-3-oxohexanoyl-[ACP] + CO2 + CoA [RHEA:42272]
  propanoyl-CoA + malonyl-[ACP] + H(+) = 3-oxopentanoyl-[ACP] + CO2 + CoA [RHEA:42244]
  (2S)-2-methylbutanoyl-CoA + malonyl-[ACP] + H(+) = (4S)-4-methyl-3-oxohexanoyl-[ACP] + CO2 + CoA [RHEA:42276]
  heptanoyl-CoA + malonyl-[ACP] + H(+) = 3-oxononanoyl-[ACP] + CO2 + CoA [RHEA:42260]
  pentanoyl-CoA + malonyl-[ACP] + H(+) = 3-oxoheptanoyl-[ACP] + CO2 + CoA [RHEA:42252]
Member: beta-ketoacyl-[acyl-carrier-protein] synthase III (EC 2.3.1.180); branched-chain beta-ketoacyl-[acyl-carrier-protein] synthase (EC 2.3.1.300). Genes: fabH (BMQ_pBM70065, D5E482)
  malonyl-[ACP] + acetyl-CoA + H(+) = 3-oxobutanoyl-[ACP] + CO2 + CoA [RHEA:12080]
  2-methylpropanoyl-CoA + malonyl-[ACP] + H(+) = 4-methyl-3-oxopentanoyl-[ACP] + CO2 + CoA [RHEA:42268]
  butanoyl-CoA + malonyl-[ACP] + H(+) = 3-oxohexanoyl-[ACP] + CO2 + CoA [RHEA:42248]
  3-methylbutanoyl-CoA + malonyl-[ACP] + H(+) = 5-methyl-3-oxohexanoyl-[ACP] + CO2 + CoA [RHEA:42272]
  hexanoyl-CoA + malonyl-[ACP] + H(+) = 3-oxooctanoyl-[ACP] + CO2 + CoA [RHEA:42256]
  propanoyl-CoA + malonyl-[ACP] + H(+) = 3-oxopentanoyl-[ACP] + CO2 + CoA [RHEA:42244]
  (2S)-2-methylbutanoyl-CoA + malonyl-[ACP] + H(+) = (4S)-4-methyl-3-oxohexanoyl-[ACP] + CO2 + CoA [RHEA:42276]
  heptanoyl-CoA + malonyl-[ACP] + H(+) = 3-oxononanoyl-[ACP] + CO2 + CoA [RHEA:42260]
  pentanoyl-CoA + malonyl-[ACP] + H(+) = 3-oxoheptanoyl-[ACP] + CO2 + CoA [RHEA:42252]
Member: 3-oxoacyl-[acyl-carrier-protein] reductase (EC 1.1.1.100). Genes: fabG (BMQ_4221, D5DQR8), BMQ_pBM50052 (D5E3L6)
  a (3R)-hydroxyacyl-[ACP] + NADP(+) = a 3-oxoacyl-[ACP] + NADPH + H(+) [RHEA:17397]
Member: beta-ketoacyl-[acyl-carrier-protein] synthase I (EC 2.3.1.41); beta-ketoacyl-[acyl-carrier-protein] synthase II (EC 2.3.1.179). Genes: fabF (BMQ_0696, D5E010), BMQ_pBM70119 (D5E4D6)
  a fatty acyl-[ACP] + malonyl-[ACP] + H(+) = a 3-oxoacyl-[ACP] + holo-[ACP] + CO2 [RHEA:22836]
  (9Z)-hexadecenoyl-[ACP] + malonyl-[ACP] + H(+) = 3-oxo-(11Z)-octadecenoyl-[ACP] + holo-[ACP] + CO2 [RHEA:55040]
Other members. Genes: acpP (BMQ_4220, D5DQR7), accB (BMQ_4462, D5DS74), accB (BMQ_2487, D5DSS6)
